A KEGG organism pathway
Organism: Occallatibacter riparius (Prokaryotes > Bacteria > Acidobacteriota > Occallatibacter)
The steps and any description are KEGG's general ones. This genome's genes are matched to them by orthology.
Only part of this genome's gene assignments is listed here.

Reaction sequence 1 (genes listed for only part of it)
(1) Sedoheptulose 7-phosphate => D-glycero-beta-D-manno-Heptose 7-phosphate. Reaction R05645.
(2) D-glycero-beta-D-manno-Heptose 7-phosphate => D-glycero-beta-D-manno-Heptose 1,7-bisphosphate. ATP + D-glycero-beta-D-manno-Heptose 7-phosphate <=> ADP + D-glycero-beta-D-manno-Heptose 1,7-bisphosphate (R05646, EC 2.7.1.167). Catalysed by D-beta-D-heptose 7-phosphate kinase / D-beta-D-heptose 1-phosphate adenosyltransferase: rfaE1 (MOP44_06225).
(3) D-glycero-beta-D-manno-Heptose 1,7-bisphosphate => D-glycero-beta-D-manno-Heptose 1-phosphate. Reaction R05647.
(4) D-glycero-beta-D-manno-Heptose 1-phosphate => ADP-D-glycero-beta-D-manno-heptose. ATP + D-glycero-beta-D-manno-Heptose 1-phosphate <=> Diphosphate + ADP-D-glycero-beta-D-manno-heptose (R05644, EC 2.7.7.70). Catalysed by D-beta-D-heptose 7-phosphate kinase / D-beta-D-heptose 1-phosphate adenosyltransferase: rfaE1.
(5) ADP-D-glycero-beta-D-manno-heptose <=> ADP-L-glycero-beta-D-manno-heptose (R05176, EC 5.1.3.20). Catalysed by ADP-L-glycero-D-manno-heptose 6-epimerase: rfaD (MOP44_06235).

Reaction sequence 2 (genes listed for only part of it)
(1) D-Ribulose 5-phosphate <=> D-Arabinose 5-phosphate. Reaction R01530.
(2) D-Arabinose 5-phosphate => 3-Deoxy-D-manno-octulosonate 8-phosphate. 3-Deoxy-D-manno-octulosonate 8-phosphate + Orthophosphate <=> Phosphoenolpyruvate + D-Arabinose 5-phosphate + H2O (R03254, EC 2.5.1.55). Catalysed by 2-dehydro-3-deoxyphosphooctonate aldolase (KDO 8-P synthase): kdsA (MOP44_11645).
(3) 3-Deoxy-D-manno-octulosonate 8-phosphate => 3-Deoxy-D-manno-octulosonate. Reaction R03350.
(4) 3-Deoxy-D-manno-octulosonate => CMP-3-deoxy-D-manno-octulosonate. CTP + 3-Deoxy-D-manno-octulosonate <=> Diphosphate + CMP-3-deoxy-D-manno-octulosonate (R03351, EC 2.7.7.38). Catalysed by 3-deoxy-manno-octulosonate cytidylyltransferase (CMP-KDO synthetase): kdsB (MOP44_09545).

Reaction sequence 3 (genes listed for only part of it)
(1) D-Glucose 1-phosphate <=> CDP-glucose. CTP + D-Glucose 1-phosphate <=> Diphosphate + CDP-glucose (R00956, EC 2.7.7.33). Catalysed by glucose-1-phosphate cytidylyltransferase: rfbF (MOP44_09345).
(2) CDP-glucose => CDP-4-dehydro-6-deoxy-D-glucose. CDP-glucose <=> CDP-4-dehydro-6-deoxy-D-glucose + H2O (R02426, EC 4.2.1.45). Catalysed by CDP-glucose 4,6-dehydratase: rfbG (MOP44_09350).
(3) CDP-4-dehydro-6-deoxy-D-glucose => CDP-4-dehydro-3,6-dideoxy-D-glucose. Reaction R03391 or R03392.
(4) CDP-4-dehydro-3,6-dideoxy-D-glucose => CDP-abequose. Reaction R08711.

Reaction sequence 4 (genes listed for only part of it)
(1) UDP-N-acetyl-alpha-D-glucosamine => UDP-N-acetyl-2-amino-2-deoxy-D-glucuronate. Reaction R00421.
(2) UDP-N-acetyl-2-amino-2-deoxy-D-glucuronate <=> UDP-N-acetyl-D-galactosaminuronic acid (R08706, EC 5.1.3.45). Catalysed by UDP-N-acetylglucosamine/UDP-N-acetyl-alpha-D-glucosaminouronate 4-epimerase: MOP44_14365.
(3) From the substrate of step 1: UDP-N-acetyl-alpha-D-glucosamine <=> UDP-N-acetyl-D-galactosamine (R00418, EC 5.1.3.7). Catalysed by UDP-N-acetylglucosamine/UDP-N-acetyl-alpha-D-glucosaminouronate 4-epimerase: MOP44_14365.
(4) UDP-N-acetyl-D-galactosamine => UDP-N-acetyl-D-galactosaminuronic acid. Reaction R06894.

Further reactions
dTDP-4-oxo-6-deoxy-D-glucose <=> dTDP-4-dehydro-beta-L-rhamnose (R06514, EC 5.1.3.13). Catalysed by dTDP-4-dehydrorhamnose 3,5-epimerase: rfbC (MOP44_09355).
D-Mannose 1-phosphate <=> GDP-mannose. GTP + D-Mannose 1-phosphate <=> Diphosphate + GDP-mannose (R00885, EC 2.7.7.13). Catalysed by mannose-1-phosphate guanylyltransferase: MOP44_07005.

The pathway described above: O-Antigen nucleotide sugar biosynthesis - Occallatibacter riparius
KEGG pathway orp00541
Class: Metabolism > Glycan biosynthesis and metabolism

Modules complete in this genome
CMP-KDO biosynthesis, ribulose-5P => CMP-KDO (M00063)
ADP-LDmanHep biosynthesis, sedoheptulose-7P => ADP-LDmanHep (M00064)
